MapMan bin: Cell cycle organisation > mitosis and meiosis > metaphase to anaphase transition > Anaphase-Promoting Complex/Cyclosome (APC/C)-dependent ubiquitination > APC/C E3 ubiquitin protein ligase complex > catalytic core subcomplex
Species: Lactuca sativa
Database: MapMan bin assignment (PLAZA 5.0)
Identifier: 13.3.3.1.1.3
Parent bin: Cell cycle organisation > mitosis and meiosis > metaphase to anaphase transition > Anaphase-Promoting Complex/Cyclosome (APC/C)-dependent ubiquitination > APC/C E3 ubiquitin protein ligase complex
Child terms with annotated genes: Cell cycle organisation > mitosis and meiosis > metaphase to anaphase transition > Anaphase-Promoting Complex/Cyclosome (APC/C)-dependent ubiquitination > APC/C E3 ubiquitin protein ligase complex > catalytic core subcomplex > scaffold component APC2 (1); Cell cycle organisation > mitosis and meiosis > metaphase to anaphase transition > Anaphase-Promoting Complex/Cyclosome (APC/C)-dependent ubiquitination > APC/C E3 ubiquitin protein ligase complex > catalytic core subcomplex > component APC10 (1); Cell cycle organisation > mitosis and meiosis > metaphase to anaphase transition > Anaphase-Promoting Complex/Cyclosome (APC/C)-dependent ubiquitination > APC/C E3 ubiquitin protein ligase complex > catalytic core subcomplex > component APC11 (1)

Cell cycle organisation > mitosis and meiosis > metaphase to anaphase transition > Anaphase-Promoting Complex/Cyclosome (APC/C)-dependent ubiquitination > APC/C E3 ubiquitin protein ligase complex > catalytic core subcomplex > scaffold component APC2 (1):
- Lsat_1_v5_gn_8_50141

Cell cycle organisation > mitosis and meiosis > metaphase to anaphase transition > Anaphase-Promoting Complex/Cyclosome (APC/C)-dependent ubiquitination > APC/C E3 ubiquitin protein ligase complex > catalytic core subcomplex > component APC10 (1):
Lsat_1_v5_gn_4_151201

Cell cycle organisation > mitosis and meiosis > metaphase to anaphase transition > Anaphase-Promoting Complex/Cyclosome (APC/C)-dependent ubiquitination > APC/C E3 ubiquitin protein ligase complex > catalytic core subcomplex > component APC11 (1):
Lsat_1_v5_gn_5_34581
